N(7)-methylguanine-tRNA biosynthesis in Rodentibacter genomosp. 1

Class: tRNA modification. Proteins placed by automatic annotation (unreviewed entries).

Member: tRNA (guanine(46)-N(7))-methyltransferase (EC 2.1.1.33). Genes: trmB (BKK54_09410, A0A1V3J2V8)
  guanosine(46) in tRNA + S-adenosyl-L-methionine = N(7)-methylguanosine(46) in tRNA + S-adenosyl-L-homocysteine [RHEA:42708]
